Organism: Glycine max
Source: MapMan bin assignment (MapMan store resource 533)

Genes assigned to this bin (2):
- COPE2 (epsilon2-COP)
- COPE1 (epsilon1-COP)

MapMan bin: Vesicle trafficking > retrograde trafficking > Coat protein I (COPI) coatomer machinery > coat protein complex > subunit epsilon
Identifier: 22.2.1.1.3
Parent bin: Vesicle trafficking > retrograde trafficking > Coat protein I (COPI) coatomer machinery > coat protein complex
